A KEGG organism pathway
Organism: Guyparkeria sp. TX1
Projected from a reference pathway through KEGG orthologs, so not all of it need apply to this organism.
Only part of this genome's gene assignments is listed here.

## Reactions
* Sulfate <=> Adenylyl sulfate. ATP + Sulfate <=> Diphosphate + Adenylyl sulfate (R00529, EC 2.7.7.4). Catalysed by sulfate adenylyltransferase subunit 2: cysD (VWP12_05335).

Name of this pathway: Sulfur metabolism - Guyparkeria sp. TX1
KEGG pathway guy00920
Class: Metabolism > Energy metabolism
